Peptidoglycan recycling in Amycolatopsis xylanica

Class: Cell wall biogenesis. Proteins placed by automatic annotation (unreviewed entries).

Member: anhydro-N-acetylmuramic acid kinase (EC 2.7.1.170). Genes: anmK (SAMN05421504_110192, A0A1H3QZN2)
  1,6-anhydro-N-acetyl-beta-muramate + ATP + H2O = N-acetyl-D-muramate 6-phosphate + ADP + H(+) [RHEA:24952]
